Organism: Parahaemophilus pittmaniae. Proteins placed by automatic annotation (unreviewed entries).

Sub-pathway: UDP-N-acetyl-alpha-D-glucosamine from N-acetyl-alpha-D-glucosamine 1-phosphate
Step 1 of 1: UDP-N-acetylglucosamine diphosphorylase (EC 2.7.7.23); glucosamine-1-phosphate N-acetyltransferase (EC 2.3.1.157). Genes: glmU (NCTC13335_00254, A0A377IVY5)
  N-acetyl-alpha-D-glucosamine 1-phosphate + UTP + H(+) = UDP-N-acetyl-alpha-D-glucosamine + diphosphate [RHEA:13509]
  alpha-D-glucosamine 1-phosphate + acetyl-CoA = N-acetyl-alpha-D-glucosamine 1-phosphate + CoA + H(+) [RHEA:13725]

Pathway: UDP-N-acetyl-alpha-D-glucosamine biosynthesis (nucleotide-sugar biosynthesis) in Parahaemophilus pittmaniae.
